Thiamine metabolism - Neptunomonas concharum
KEGG pathway ncu00730
Organism: Neptunomonas concharum (Prokaryotes > Bacteria > other Gammaproteobacteria > Neptunomonas)
The steps and any description are KEGG's general ones. This genome's genes are matched to them by orthology.
Class: Metabolism > Metabolism of cofactors and vitamins

## Thiamine biosynthesis, prokaryotes, AIR (+ DXP/glycine) => TMP/TPP (module M00895, partly present)
(1) Sulfur-carrier protein => Adenylyl-[sulfur-carrier protein]. Reaction R07459. No gene is listed for this step.
(2) Adenylyl-[sulfur-carrier protein] => Thiocarboxy-[sulfur-carrier protein]. [Enzyme]-S-sulfanylcysteine + Adenylyl-[sulfur-carrier protein] + Reduced acceptor <=> AMP + Thiocarboxy-[sulfur-carrier protein] + [Enzyme]-cysteine + Acceptor (R07461, EC 2.8.1.4). Catalysed by tRNA uracil 4-sulfurtransferase: thiI (F0U83_02960).
(3) New starting compound: Glycine => Iminoglycine. Glycine + Oxygen <=> Iminoglycine + Hydrogen peroxide (R07463, EC 1.4.3.19). Catalysed by glycine oxidase: thiO (F0U83_15475).
(4) 1-Deoxy-D-xylulose 5-phosphate + Iminoglycine + Thiocarboxy-[sulfur-carrier protein] => 2-[(2R,5Z)-2-Carboxy-4-methylthiazol-5(2H)-ylidene]ethyl phosphate. 1-Deoxy-D-xylulose 5-phosphate + Iminoglycine + Thiocarboxy-[sulfur-carrier protein] <=> 2-[(2R,5Z)-2-Carboxy-4-methylthiazol-5(2H)-ylidene]ethyl phosphate + Sulfur-carrier protein + 2 H2O (R10247, EC 2.8.1.10). Catalysed by thiazole synthase: F0U83_01045.
(5) 2-[(2R,5Z)-2-Carboxy-4-methylthiazol-5(2H)-ylidene]ethyl phosphate => 2-(2-Carboxy-4-methylthiazol-5-yl)ethyl phosphate. Reaction R09977. No gene is listed for this step.
(6) New starting compound: Aminoimidazole ribotide => 4-Amino-2-methyl-5-(phosphooxymethyl)pyrimidine. Aminoimidazole ribotide + S-Adenosyl-L-methionine <=> 4-Amino-2-methyl-5-(phosphooxymethyl)pyrimidine + 5'-Deoxyadenosine + L-Methionine + Formate + CO (R03472, EC 4.1.99.17). Catalysed by phosphomethylpyrimidine synthase: thiC (F0U83_14775).
(7) 4-Amino-2-methyl-5-(phosphooxymethyl)pyrimidine => 4-Amino-5-hydroxymethyl-2-methylpyrimidine diphosphate. ATP + 4-Amino-2-methyl-5-(phosphooxymethyl)pyrimidine <=> ADP + 4-Amino-5-hydroxymethyl-2-methylpyrimidine diphosphate (R04509, EC 2.7.4.7). Catalysed by hydroxymethylpyrimidine/phosphomethylpyrimidine kinase: thiD (F0U83_14780).
(8) 4-Amino-5-hydroxymethyl-2-methylpyrimidine diphosphate + 2-(2-Carboxy-4-methylthiazol-5-yl)ethyl phosphate => Thiamin monophosphate. 4-Amino-5-hydroxymethyl-2-methylpyrimidine diphosphate + 2-(2-Carboxy-4-methylthiazol-5-yl)ethyl phosphate <=> Thiamin monophosphate + Diphosphate + CO2 (R10712, EC 2.5.1.3). Catalysed by thiamine-phosphate pyrophosphorylase: F0U83_15095.
(9) Thiamin monophosphate => Thiamin diphosphate. ATP + Thiamin monophosphate <=> ADP + Thiamin diphosphate (R00617, EC 2.7.4.16). Catalysed by thiamine-monophosphate kinase: thiL (F0U83_01905).

## Thiamine salvage pathway, HMP/HET => TMP (module M00899, partly present)
(1) 5-(2-Hydroxyethyl)-4-methylthiazole => 4-Methyl-5-(2-phosphooxyethyl)thiazole. Reaction R04448. No gene is listed for this step.
(2) New starting compound: 4-Amino-5-hydroxymethyl-2-methylpyrimidine => 4-Amino-2-methyl-5-(phosphooxymethyl)pyrimidine. ATP + 4-Amino-5-hydroxymethyl-2-methylpyrimidine <=> ADP + 4-Amino-2-methyl-5-(phosphooxymethyl)pyrimidine (R03471, EC 2.7.1.49). Catalysed by hydroxymethylpyrimidine/phosphomethylpyrimidine kinase: thiD.
(3) 4-Amino-2-methyl-5-(phosphooxymethyl)pyrimidine => 4-Amino-5-hydroxymethyl-2-methylpyrimidine diphosphate. Reaction R04509 (thiD), as in step 7 of module M00895.
(4) 4-Amino-5-hydroxymethyl-2-methylpyrimidine diphosphate + 4-Methyl-5-(2-phosphooxyethyl)thiazole => Thiamin monophosphate. 4-Amino-5-hydroxymethyl-2-methylpyrimidine diphosphate + 4-Methyl-5-(2-phosphooxyethyl)thiazole <=> Diphosphate + Thiamin monophosphate (R03223, EC 2.5.1.3). Catalysed by thiamine-phosphate pyrophosphorylase: F0U83_15095.

## Further reactions
  Thiamin monophosphate => Thiamine. Thiamin monophosphate + H2O <=> Thiamine + Orthophosphate (R02135, EC 3.1.3.100). Catalysed by ribosome biogenesis GTPase / thiamine phosphate phosphatase: rsgA (F0U83_09185), rsgA (F0U83_13685).
  Thiamin diphosphate => Thiamin monophosphate. Thiamin diphosphate + H2O <=> Thiamin monophosphate + Orthophosphate (R00615, EC 3.6.1.-). Catalysed by ribosome biogenesis GTPase / thiamine phosphate phosphatase: rsgA.
  Thiamin diphosphate => Thiamin triphosphate. Thiamin diphosphate + ADP <=> Thiamin triphosphate + AMP (R11319, EC 2.7.4.3). Catalysed by adenylate kinase: F0U83_13340.
  D-Glyceraldehyde 3-phosphate + Pyruvate => 1-Deoxy-D-xylulose 5-phosphate. Pyruvate + D-Glyceraldehyde 3-phosphate <=> 1-Deoxy-D-xylulose 5-phosphate + CO2 (R05636, EC 2.2.1.7). Catalysed by 1-deoxy-D-xylulose-5-phosphate synthase: F0U83_01940.
  [Enzyme]-cysteine + L-Cysteine => [Enzyme]-S-sulfanylcysteine. [Enzyme]-cysteine + L-Cysteine <=> [Enzyme]-S-sulfanylcysteine + L-Alanine (R07460, EC 2.8.1.7). Catalysed by cysteine desulfurase: F0U83_13575.
